Chorismate biosynthesis in Desulfobotulus mexicanus

Class: Metabolic intermediate biosynthesis. Proteins placed by automatic annotation (unreviewed entries).

Sub-pathway: chorismate from D-erythrose 4-phosphate and phosphoenolpyruvate
Step 3 of 7: 3-dehydroquinate dehydratase (EC 4.2.1.10). Genes: aroQ (FIM25_04915, A0A5Q4VCW0)
  3-dehydroquinate = 3-dehydroshikimate + H2O [RHEA:21096]
Step 4 of 7: shikimate dehydrogenase (NADP(+)) (EC 1.1.1.25). Genes: aroE (FIM25_06405, A0A5Q4VF66)
  shikimate + NADP(+) = 3-dehydroshikimate + NADPH + H(+) [RHEA:17737]
Step 5 of 7: shikimate kinase (EC 2.7.1.71). Genes: aroK (FIM25_16670, A0A5S5MBP5), aroK (FIM25_11855, A0A5S5MEJ8)
  shikimate + ATP = 3-phosphoshikimate + ADP + H(+) [RHEA:13121]
Step 6 of 7: 3-phosphoshikimate 1-carboxyvinyltransferase (EC 2.5.1.19). Genes: aroA (FIM25_16675, A0A5S5MBQ2)
  3-phosphoshikimate + phosphoenolpyruvate = 5-O-(1-carboxyvinyl)-3-phosphoshikimate + phosphate [RHEA:21256]
Step 7 of 7: chorismate synthase (EC 4.2.3.5). Genes: aroC (FIM25_16665, A0A5S5MBP8)
  5-O-(1-carboxyvinyl)-3-phosphoshikimate = chorismate + phosphate [RHEA:21020]
